Path2Models BMID000000140800: Geraniol degradation
Organism: Pseudovibrio sp. (strain FO-BEG1)
11 reactions and 14 genes.
The model assigns no subsystems; reactions are grouped by the KEGG pathway of their KEGG reaction, so a group may be only a fragment of its pathway. Arrows are two-way because the pipeline did not curate directions.

1. Geranoyl-CoA:carbon-dioxide ligase (ADP-forming) (MNXR59486_i), EC 6.4.1.5
   2 H(+) + 3-(4-methylpent-3-en-1-yl)pent-2-enedioyl-CoA + ADP + phosphate <=> ATP + bicarbonate + Geranoyl-CoA  (intracellular)
   Genes: PSE_4597 or PSE_4599

2. R08089 (MNXR60652_i), EC 1.3.99.-
   AH2 + Geranoyl-CoA <=> citronellyll-CoA + an oxidized electron acceptor  (intracellular)
   Genes: PSE_4598

3. 3-(4-methylpent-3-en-1-yl)-pent-2-enedioyl-CoA hydro-lyase (MNXR7645_i), EC 4.2.1.57
   H2O + 3-(4-methylpent-3-en-1-yl)pent-2-enedioyl-CoA <=> 3-hydroxy-3-(4-methylpent-3-en-1-yl)glutaryl-CoA(5-)  (intracellular)
   Genes: PSE_4602

4. 3-hydroxy-3-(4-methylpent-3-en-1-yl)glutaryl-CoA acetate-lyase (7-methyl-3-oxooct-6-enoyl-CoA-forming) (MNXR56735_i), EC 4.1.3.26, 4.1.3.4
   4 H(+) + acetate + 7-methyl-3-oxooct-6-enoyl-CoA OK <=> 4 H(+) + 3-hydroxy-3-(4-methylpent-3-en-1-yl)glutaryl-CoA(5-)  (intracellular)
   Genes: PSE_4996

5. 3-hydroxy-5-methylhex-4-enoyl-CoA hydro-lyase (MNXR17832_i), EC 4.2.1.-, 4.2.1.17
   H2O + (2E)-5-methylhexa-2,4-dienoyl-CoA <=> 3-hydroxy-5-methylhex-4-enoyl-CoA  (intracellular)
   Genes: PSE_0406 or PSE_1729 or PSE_2084 or PSE_3595 or PSE_4973 or PSE_p0059 or PSE_p0319

6. 3-hydroxy-5-methylhex-4-enoyl-CoA:NAD+ oxidoreductase (MNXR17833_i), EC 1.1.1.35
   H(+) + NADH(2-) + 5-methyl-3-oxo-4-hexenoyl-CoA <=> 3-hydroxy-5-methylhex-4-enoyl-CoA + NAD(+)  (intracellular)
   Genes: PSE_1729 or PSE_p0059

7. R08087 (MNXR17827_i), EC 1.2.1.-
   H2O + (R)-(+)-citronellal + NAD(+) <=> H(+) + H(+) + NADH(2-) + citronellate  (intracellular)
   Genes: PSE_4600 or PSE_1664

8. R08096 (MNXR17835_i), EC 1.2.1.-
   H2O + (S)-(-)-citronellal + NAD(+) <=> H(+) + H(+) + NADH(2-) + citronellate  (intracellular)
   Genes: PSE_4600 or PSE_1664

9. alcohol dehydrogenase [NAD(P)+] (MNXR61377_i), EC 1.1.1.-
   (R)-(+)-citronellol + NAD(+) <=> H(+) + NADH(2-) + (R)-(+)-citronellal  (intracellular)
   Genes: PSE_4600 or PSE_1664

10. R08084 (MNXR17824_i), EC 1.1.1.183
   H(+) + (R)-(+)-citronellal + NADPH <=> NADP(+) + (R)-(+)-citronellol  (intracellular)
   Genes: PSE_1664 or PSE_4600

11. alcohol dehydrogenase [NAD(P)+] (MNXR61378_i), EC 1.1.1.-
   H(+) + NADH(2-) + (S)-(-)-citronellal <=> NAD(+) + (S)-(-)-citronellol  (intracellular)
   Genes: PSE_4600 or PSE_1664